Organism: Allobosea lathyri. Proteins placed by automatic annotation (unreviewed entries).

Member: tRNA (guanine(46)-N(7))-methyltransferase (EC 2.1.1.33). Genes: trmB (SAMN04488115_105340, A0A1H6ABA2)
  guanosine(46) in tRNA + S-adenosyl-L-methionine = N(7)-methylguanosine(46) in tRNA + S-adenosyl-L-homocysteine [RHEA:42708]

Pathway: N(7)-methylguanine-tRNA biosynthesis (trna modification) in Allobosea lathyri.
